Carbohydrate-active enzymes of one genome, by CAZy family (locus or protein name [GenBank protein]).
GlycosylTransferases (GT) in 2 proteins

GT2 (1): HLA87_00885 [QJR43353.1]
GT4 (1): HLA87_02710 [QJR43684.1]

Together, these records describe Mycoplasma miroungigenitalium Mirounga ES2806-GEN.